# ELK1, c-FOS, c-JUN complex

Organism: Rattus norvegicus

## Subunits
Proto-oncogene c-Fos (Fos, UniProt Q4FDN1). Nuclear phosphoprotein which forms a tight but non-covalently linked complex with the JUN/AP-1 transcription factor. On TGF-beta activation, forms a multimeric SMAD3/SMAD4/JUN/FOS complex, at the AP1/SMAD-binding site to regulate TGF-beta-mediated signaling (By similarity). Has a critical function in regulating the development of cells destined to form and maintain the skeleton. It is thought to have an important role in signal transduction, cell proliferation and differentiation. In growing cells, activates phospholipid synthesis, possibly by activating CDS1 and PI4K2A. This activity requires Tyr-dephosphorylation and association with the endoplasmic reticulum (By similarity).
Transcription factor AP-1 (Jun, UniProt P17325). Transcription factor that recognizes and binds to the enhancer heptamer motif 5'-TGA[CG]TCA-3'. Promotes activity of NR5A1 when phosphorylated by HIPK3 leading to increased steroidogenic gene expression upon cAMP signaling pathway stimulation. Involved in activated KRAS-mediated transcriptional activation of USP28 in colorectal cancer (CRC) cells. Binds to the USP28 promoter in colorectal cancer (CRC) cells.
ETS domain-containing protein Elk-1 (Elk1, UniProt A4GTP4). Transcription factor that binds to purine-rich DNA sequences. Forms a ternary complex with SRF and the ETS and SRF motifs of the serum response element (SRE) on the promoter region of immediate early genes such as FOS and IER2 (By similarity) (PubMed:17156131). Induces target gene transcription upon JNK-signaling pathway stimulation (PubMed:17156131).

## Regulation
Mitogen-activated protein kinase 14 activates (+) ELK1, c-FOS, c-JUN complex